Pathway: Citrate cycle (TCA cycle) - Cellulomonas sp. H30R-01
KEGG pathway celh00020
Organism: Cellulomonas sp. H30R-01 (Prokaryotes > Bacteria > Actinomycetota > Cellulomonas)
Projected from a reference pathway through KEGG orthologs, so not all of it need apply to this organism.
Class: Metabolism > Carbohydrate metabolism

Citrate cycle (TCA cycle, Krebs cycle) (module M00009, complete in this genome)
(1) Acetyl-CoA + Oxaloacetate <=> Citrate. Citrate + CoA <=> Acetyl-CoA + H2O + Oxaloacetate (R00351, EC 2.3.3.1, 2.3.3.5). Catalysed by citrate synthase: GXP71_01375; 2-methylcitrate synthase: GXP71_03165.
(2) Citrate <=> Isocitrate. Citrate <=> cis-Aconitate + H2O (R01325, EC 4.2.1.3). Catalysed by aconitate hydratase A / 2-methylisocitrate dehydratase: GXP71_07540. Then: Isocitrate <=> cis-Aconitate + H2O (R01900, EC 4.2.1.3). Catalysed by aconitate hydratase A / 2-methylisocitrate dehydratase: GXP71_07540. Alternatively: Citrate <=> Isocitrate (R01324, EC 4.2.1.3). Catalysed by aconitate hydratase A / 2-methylisocitrate dehydratase: GXP71_07540.
(3) Isocitrate => 2-Oxoglutarate. Isocitrate + NADP+ <=> Oxalosuccinate + NADPH + H+ (R01899, EC 1.1.1.42). Catalysed by isocitrate dehydrogenase: GXP71_10730. Then: Oxalosuccinate <=> 2-Oxoglutarate + CO2 (R00268, EC 1.1.1.42). Catalysed by isocitrate dehydrogenase: GXP71_10730. Alternatively: Isocitrate + NADP+ <=> 2-Oxoglutarate + CO2 + NADPH + H+ (R00267, EC 1.1.1.42). Catalysed by isocitrate dehydrogenase: GXP71_10730.
(4) 2-Oxoglutarate + Enzyme N6-(lipoyl)lysine => [Dihydrolipoyllysine-residue succinyltransferase] S-succinyldihydrolipoyllysine. 2-Oxoglutarate + Thiamin diphosphate <=> 3-Carboxy-1-hydroxypropyl-ThPP + CO2 (R00621, EC 1.2.4.2). Catalysed by multifunctional 2-oxoglutarate metabolism enzyme: GXP71_02680. Then: 3-Carboxy-1-hydroxypropyl-ThPP + Enzyme N6-(lipoyl)lysine <=> [Dihydrolipoyllysine-residue succinyltransferase] S-succinyldihydrolipoyllysine + Thiamin diphosphate (R03316, EC 1.2.4.2). Catalysed by multifunctional 2-oxoglutarate metabolism enzyme: GXP71_02680. Alternatively: 2-Oxoglutarate + Enzyme N6-(lipoyl)lysine <=> [Dihydrolipoyllysine-residue succinyltransferase] S-succinyldihydrolipoyllysine + CO2 (R01700, EC 1.2.4.2). Catalysed by multifunctional 2-oxoglutarate metabolism enzyme: GXP71_02680.
(5) [Dihydrolipoyllysine-residue succinyltransferase] S-succinyldihydrolipoyllysine <=> Succinyl-CoA + Enzyme N6-(dihydrolipoyl)lysine. Succinyl-CoA + Enzyme N6-(dihydrolipoyl)lysine <=> CoA + [Dihydrolipoyllysine-residue succinyltransferase] S-succinyldihydrolipoyllysine (R02570, EC 2.3.1.61). Catalysed by multifunctional 2-oxoglutarate metabolism enzyme: GXP71_02680.
(6) Enzyme N6-(dihydrolipoyl)lysine <=> Enzyme N6-(lipoyl)lysine. Enzyme N6-(dihydrolipoyl)lysine + NAD+ <=> Enzyme N6-(lipoyl)lysine + NADH + H+ (R07618, EC 1.8.1.4). Catalysed by dihydrolipoyl dehydrogenase: lpdA (GXP71_07920).
(7) Succinyl-CoA <=> Succinate. ATP + Succinate + CoA <=> ADP + Orthophosphate + Succinyl-CoA (R00405, EC 6.2.1.5). Catalysed by succinyl-CoA synthetase alpha subunit: sucD (GXP71_10770); succinyl-CoA synthetase beta subunit: sucC (GXP71_10775).
(8) Succinate <=> Fumarate. Quinone + Succinate <=> Hydroquinone + Fumarate (R02164, EC 1.3.5.1). Catalysed by succinate dehydrogenase flavoprotein subunit: GXP71_01470, GXP71_13710; succinate dehydrogenase iron-sulfur subunit: GXP71_01465; succinate dehydrogenase cytochrome b subunit: sdhC (GXP71_01480); succinate dehydrogenase membrane anchor subunit: sdhD (GXP71_01475).
(9) Fumarate <=> (S)-Malate. (S)-Malate <=> Fumarate + H2O (R01082, EC 4.2.1.2). Catalysed by fumarate hydratase, class II: GXP71_01165.
(10) (S)-Malate => Oxaloacetate. (S)-Malate + NAD+ <=> Oxaloacetate + NADH + H+ (R00342, EC 1.1.1.37). Catalysed by malate dehydrogenase: GXP71_10725. Alternatively: (S)-Malate + Quinone <=> Oxaloacetate + Hydroquinone (R00361, EC 1.1.5.4). Catalysed by malate dehydrogenase (quinone): mqo (GXP71_06455).

Pyruvate oxidation, pyruvate => acetyl-CoA (module M00307, complete in this genome)
(1) Pyruvate + Thiamin diphosphate => 2-(alpha-Hydroxyethyl)thiamine diphosphate. Pyruvate + Thiamin diphosphate <=> 2-(alpha-Hydroxyethyl)thiamine diphosphate + CO2 (R00014, EC 1.2.4.1). Catalysed by pyruvate dehydrogenase E1 component: aceE (GXP71_08225).
(2) 2-(alpha-Hydroxyethyl)thiamine diphosphate + Enzyme N6-(lipoyl)lysine <=> [Dihydrolipoyllysine-residue acetyltransferase] S-acetyldihydrolipoyllysine + Thiamin diphosphate (R03270, EC 1.2.4.1). Catalysed by pyruvate dehydrogenase E1 component: aceE.
(3) [Dihydrolipoyllysine-residue acetyltransferase] S-acetyldihydrolipoyllysine <=> Acetyl-CoA + Enzyme N6-(dihydrolipoyl)lysine. Acetyl-CoA + Enzyme N6-(dihydrolipoyl)lysine <=> CoA + [Dihydrolipoyllysine-residue acetyltransferase] S-acetyldihydrolipoyllysine (R02569, EC 2.3.1.12). Catalysed by pyruvate dehydrogenase E2 component (dihydrolipoyllysine-residue acetyltransferase): sucB (GXP71_07925).
  Alternative to steps 1-3: Pyruvate => Acetyl-CoA. Pyruvate + CoA + NAD+ <=> Acetyl-CoA + CO2 + NADH + H+ (R00209, EC 1.2.1.104). Catalysed by pyruvate dehydrogenase E1 component: aceE; dihydrolipoyl dehydrogenase: lpdA; pyruvate dehydrogenase E2 component (dihydrolipoyllysine-residue acetyltransferase): sucB.
(4) Enzyme N6-(dihydrolipoyl)lysine <=> Enzyme N6-(lipoyl)lysine. Reaction R07618 (lpdA), as in step 6 of module M00009.

Further reactions
  Oxaloacetate => Phosphoenolpyruvate. GTP + Oxaloacetate <=> GDP + Phosphoenolpyruvate + CO2 (R00431, EC 4.1.1.32). Catalysed by phosphoenolpyruvate carboxykinase (GTP): GXP71_17035.
  Oxaloacetate => Phosphoenolpyruvate. ITP + Oxaloacetate <=> IDP + Phosphoenolpyruvate + CO2 (R00726, EC 4.1.1.32). Catalysed by phosphoenolpyruvate carboxykinase (GTP): GXP71_17035.

Modules complete in this genome
  Citrate cycle, first carbon oxidation, oxaloacetate => 2-oxoglutarate (M00010)
  Citrate cycle, second carbon oxidation, 2-oxoglutarate => oxaloacetate (M00011)
  Citrate cycle (TCA cycle, Krebs cycle) (M00009)
  Pyruvate oxidation, pyruvate => acetyl-CoA (M00307)
  Methylcitrate cycle (M00982)
